A KEGG organism pathway
Organism: Hymenobacter qilianensis (Prokaryotes > Bacteria > Bacteroidota > Hymenobacter)
The steps and any description are KEGG's general ones. This genome's genes are matched to them by orthology.

Reactions:
- Thiamin monophosphate => Thiamine. Thiamin monophosphate + H2O <=> Thiamine + Orthophosphate (R02135, EC 3.1.3.100). Catalysed by ribosome biogenesis GTPase / thiamine phosphate phosphatase: rsgA (H9L05_18990).
- Thiamin diphosphate => Thiamin monophosphate. Thiamin diphosphate + H2O <=> Thiamin monophosphate + Orthophosphate (R00615, EC 3.6.1.-). Catalysed by ribosome biogenesis GTPase / thiamine phosphate phosphatase: rsgA.
- Thiamin diphosphate => Thiamin triphosphate. Thiamin diphosphate + ADP <=> Thiamin triphosphate + AMP (R11319, EC 2.7.4.3). Catalysed by adenylate kinase: H9L05_02290.
- D-Glyceraldehyde 3-phosphate + Pyruvate => 1-Deoxy-D-xylulose 5-phosphate. Pyruvate + D-Glyceraldehyde 3-phosphate <=> 1-Deoxy-D-xylulose 5-phosphate + CO2 (R05636, EC 2.2.1.7). Catalysed by 1-deoxy-D-xylulose-5-phosphate synthase: H9L05_09780.
- [Enzyme]-cysteine + L-Cysteine => [Enzyme]-S-sulfanylcysteine. [Enzyme]-cysteine + L-Cysteine <=> [Enzyme]-S-sulfanylcysteine + L-Alanine (R07460, EC 2.8.1.7). Catalysed by cysteine desulfurase: H9L05_04925, H9L05_13745.

The pathway described above: Thiamine metabolism - Hymenobacter qilianensis
KEGG pathway hqi00730
Class: Metabolism > Metabolism of cofactors and vitamins
